Ectoine biosynthesis in Roseovarius azorensis

Class: Amine and polyamine biosynthesis. Proteins placed by automatic annotation (unreviewed entries).

Sub-pathway: L-ectoine from L-aspartate 4-semialdehyde
Step 1 of 3: diaminobutyrate--2-oxoglutarate transaminase (EC 2.6.1.76). Genes: SAMN05443999_1069 (A0A1H7QXU4)
  L-2,4-diaminobutanoate + 2-oxoglutarate = L-aspartate 4-semialdehyde + L-glutamate [RHEA:11160]
Step 2 of 3: diaminobutyrate acetyltransferase (EC 2.3.1.178). Genes: ectA (SAMN05443999_1068, A0A1H7QYH2)
  L-2,4-diaminobutanoate + acetyl-CoA = (2S)-4-acetamido-2-aminobutanoate + CoA + H(+) [RHEA:16901]
Step 3 of 3: ectoine synthase (EC 4.2.1.108). Genes: ectC (SAMN05443999_10610, A0A1H7QY58)
  (2S)-4-acetamido-2-aminobutanoate = L-ectoine + H2O [RHEA:17281]
